AGORA2 Klebsiella pneumoniae ERR2221116: genome-scale metabolic model of Klebsiella pneumoniae ERR2221116 (version 2.01)
AGORA2 reconstructs the metabolism of human-associated microbes: drafts from KBase/ModelSEED refined with the DEMETER pipeline (Heinken et al. 2023, PMID 36658342).

The model has 1959 reactions, 1603 metabolites and 983 genes. Metabolites by compartment: cytoplasm 1193, extracellular 205, periplasm 205.
Reactions are grouped by the subsystem they have in other AGORA2 strains.

Subsystems (reactions, genes):
- Transport, periplasmatic: 444, 0
- Exchange/demand reaction: 216, 102
- Glycerophospholipid metabolism: 191, 30
- Fatty acid synthesis: 127, 11
- Nucleotide interconversion: 68, 42
- Arginine and proline metabolism: 37, 46
- Glycolysis/gluconeogenesis: 34, 55
- Cell wall biosynthesis: 34, 24
- Vitamin B12 metabolism: 31, 17
- Valine, leucine, and isoleucine metabolism: 30, 33
- Lipopolysaccharide biosynthesis: 30, 19
- Methionine and cysteine metabolism: 27, 24
- Pyruvate metabolism: 27, 44
- Pentose phosphate pathway: 27, 45
- Glycine, serine, alanine, and threonine metabolism: 25, 28
- Citric acid cycle: 24, 32
- Respiration: 24, 12
- Pyrimidine synthesis: 23, 20
- Ubiquinone and other terpenoid-quinone biosynthesis: 22, 16
- Phenylalanine metabolism: 22, 27
- Starch and sucrose metabolism: 22, 20
- Folate metabolism: 21, 16
- Fructose and mannose metabolism: 19, 21
- Pentose and glucuronate interconversions: 18, 18
- Peptide metabolism: 18, 7
- NAD metabolism: 18, 17
- Histidine metabolism: 16, 16
- Tyrosine metabolism: 15, 19
- Lysine metabolism: 15, 8
- Terpenoid backbone biosynthesis: 15, 9
- Pyrimidine catabolism: 14, 12
- Glyoxylate and dicarboxylate metabolism: 14, 23
- Butanoate metabolism: 13, 15
- Vitamin B6 metabolism: 13, 14
- Purine synthesis: 13, 12
- Aminosugar metabolism: 13, 15
- Vitamin B2 metabolism: 13, 13
- Purine catabolism: 12, 12
- Benzoate degradation: 11, 15
- CoA synthesis: 11, 11
- Alanine and aspartate metabolism: 11, 16
- Galactose metabolism: 11, 15
- Inositol phosphate metabolism: 10, 11
- Thiamine metabolism: 10, 9
- Glutamate metabolism: 9, 11
- Tryptophan metabolism: 9, 11
- Heme synthesis: 9, 8
- Glutathione metabolism: 8, 13
- Fatty acid oxidation: 8, 10
- Urea cycle: 8, 9
- Propanoate metabolism: 7, 16
- Biotin metabolism: 7, 10
- Sulfur metabolism: 7, 12
- Ascorbate and aldarate metabolism: 6, 4
- Plant polysaccharide degradation: 6, 2
- Unassigned: 6, 10
- Drug metabolism: 5, 0
- Beta-alanine metabolism: 4, 5
- Nucleotide salvage pathway: 4, 4
- Transport: 4, 0
- Others: 4, 7
- Cholesterol metabolism: 4, 3
- Naphthalene degradation: 4, 2
- Tetrahydrobiopterin metabolism: 3, 2
- ROS detoxification: 3, 6
- Polycyclic aromatic hydrocarbon degradation: 2, 1
- Aminobenzoate degradation: 2, 3
- Biosynthesis of siderophore group nonribosomal peptides: 2, 3
- Nucleotide sugar metabolism: 2, 3
- tRNA Charging: 2, 2
- Miscellaneous: 2, 3
- Nitrogen metabolism: 2, 1
- Carbon fixation pathways in prokaryotes: 1, 2
- Phosphonate and phosphinate metabolism: 1, 1
- Methane metabolism: 1, 0
- Transport, extracellular: 1, 0
- Exchange and demand reactions: 1, 0
- Squalene and cholesterol synthesis: 1, 1
- Aminophosphonate metabolism: 1, 1
- Oxidative phosphorylation: 1, 2
- Lipoate metabolism: 1, 3
- Selenoamino acid metabolism: 1, 1
- Reactions with no subsystem: 1, 0